Glycolate biosynthesis in Canicola haemoglobinophilus

Class: Organic acid metabolism. Proteins placed by automatic annotation (unreviewed entries).

Sub-pathway: glycolate from 2-phosphoglycolate
Step 1 of 1: phosphoglycolate phosphatase (EC 3.1.3.18). Genes: gph (NCTC1659_00337, A0A1V4B310)
  2-phosphoglycolate + H2O = glycolate + phosphate [RHEA:14369]
